MapMan bin: DNA damage response > base excision repair (BER) > apurinic/apyrimidinic (AP) endonuclease activities > AP-endonuclease (APE2)
Species: Amborella trichopoda
Database: MapMan bin assignment (PLAZA 5.0)
Identifier: 14.5.10.2
Parent bin: DNA damage response > base excision repair (BER) > apurinic/apyrimidinic (AP) endonuclease activities

Genes assigned to this bin (1):
- ATR0810G226
